Organism: Cinara cedri. Proteins placed by automatic annotation (unreviewed entries).

Other members. Genes: CINCED_3A011169 (A0A5E4MH05)

Pathway: menaquinone biosynthesis (quinol/quinone metabolism) in Cinara cedri.
